Organism: Micromonospora avicenniae. Proteins placed by automatic annotation (unreviewed entries).

Sub-pathway: isopentenyl diphosphate from 1-deoxy-D-xylulose 5-phosphate
Step 1 of 6: 1-deoxy-D-xylulose-5-phosphate reductoisomerase (EC 1.1.1.267). Genes: dxr (SAMN05444858_106301, A0A1N6YGT1)
  2-C-methyl-D-erythritol 4-phosphate + NADP(+) = 1-deoxy-D-xylulose 5-phosphate + NADPH + H(+) [RHEA:13717]
Step 2 of 6: 2-C-methyl-D-erythritol 4-phosphate cytidylyltransferase (EC 2.7.7.60). Genes: ispD (SAMN05444858_101537, A0A1N6QYY7), ispD (SAMN05444858_105153, A0A1N6WYD6)
  2-C-methyl-D-erythritol 4-phosphate + CTP + H(+) = 4-CDP-2-C-methyl-D-erythritol + diphosphate [RHEA:13429]
Step 3 of 6: 4-(cytidine 5'-diphospho)-2-C-methyl-D-erythritol kinase (EC 2.7.1.148). Genes: ispE (SAMN05444858_1417, A0A1N7FMK5)
  4-CDP-2-C-methyl-D-erythritol + ATP = 4-CDP-2-C-methyl-D-erythritol 2-phosphate + ADP + H(+) [RHEA:18437]
Step 4 of 6: 2-C-methyl-D-erythritol 2,4-cyclodiphosphate synthase (EC 4.6.1.12). Genes: ispF (SAMN05444858_101536, A0A1N6QZ18)
  4-CDP-2-C-methyl-D-erythritol 2-phosphate = 2-C-methyl-D-erythritol 2,4-cyclic diphosphate + CMP [RHEA:23864]
Step 5 of 6: (E)-4-hydroxy-3-methylbut-2-enyl-diphosphate synthase (flavodoxin) (EC 1.17.7.3). Genes: ispG (SAMN05444858_106303, A0A1N6YH17)
  (2E)-4-hydroxy-3-methylbut-2-enyl diphosphate + oxidized [flavodoxin] + H2O + 2 H(+) = 2-C-methyl-D-erythritol 2,4-cyclic diphosphate + reduced [flavodoxin] [RHEA:43604]
Step 6 of 6: 4-hydroxy-3-methylbut-2-enyl diphosphate reductase (EC 1.17.7.4). Genes: ispH (SAMN05444858_111125, A0A1N7BPJ5)
  isopentenyl diphosphate + 2 oxidized [2Fe-2S]-[ferredoxin] + H2O = (2E)-4-hydroxy-3-methylbut-2-enyl diphosphate + 2 reduced [2Fe-2S]-[ferredoxin] + 2 H(+) [RHEA:24488]
  dimethylallyl diphosphate + 2 oxidized [2Fe-2S]-[ferredoxin] + H2O = (2E)-4-hydroxy-3-methylbut-2-enyl diphosphate + 2 reduced [2Fe-2S]-[ferredoxin] + 2 H(+) [RHEA:24825]
Step 6 of 6: 4-hydroxy-3-methylbut-2-enyl diphosphate reductase (EC 1.17.7.4). Genes: ispH (SAMN05444858_109112, A0A1N7AGQ3)
  dimethylallyl diphosphate + 2 oxidized [2Fe-2S]-[ferredoxin] + H2O = (2E)-4-hydroxy-3-methylbut-2-enyl diphosphate + 2 reduced [2Fe-2S]-[ferredoxin] + 2 H(+) [RHEA:24825]
  isopentenyl diphosphate + 2 oxidized [2Fe-2S]-[ferredoxin] + H2O = (2E)-4-hydroxy-3-methylbut-2-enyl diphosphate + 2 reduced [2Fe-2S]-[ferredoxin] + 2 H(+) [RHEA:24488]

Pathway: isopentenyl diphosphate biosynthesis via DXP pathway (isoprenoid biosynthesis) in Micromonospora avicenniae.
